Organism: Noviherbaspirillum galbum. Proteins placed by automatic annotation (unreviewed entries).

Member: glucosamine-1-phosphate N-acetyltransferase (EC 2.3.1.157); UDP-N-acetylglucosamine diphosphorylase (EC 2.7.7.23). Genes: glmU (G3574_18905, A0A6B3SW51)
  alpha-D-glucosamine 1-phosphate + acetyl-CoA = N-acetyl-alpha-D-glucosamine 1-phosphate + CoA + H(+) [RHEA:13725]
  N-acetyl-alpha-D-glucosamine 1-phosphate + UTP + H(+) = UDP-N-acetyl-alpha-D-glucosamine + diphosphate [RHEA:13509]
Member: UDP-3-O-(3-hydroxymyristoyl)glucosamine N-acyltransferase (EC 2.3.1.191). Genes: lpxD (G3574_01600, A0A6B3SMZ3)
  a UDP-3-O-[(3R)-3-hydroxyacyl]-alpha-D-glucosamine + a (3R)-hydroxyacyl-[ACP] = a UDP-2-N,3-O-bis[(3R)-3-hydroxyacyl]-alpha-D-glucosamine + holo-[ACP] + H(+) [RHEA:53836]
Member: lipid-A-disaccharide synthase (EC 2.4.1.182). Genes: lpxB (G3574_01585, A0A6B3SPV5)
  a lipid X + a UDP-2-N,3-O-bis[(3R)-3-hydroxyacyl]-alpha-D-glucosamine = a lipid A disaccharide + UDP + H(+) [RHEA:67828]

Pathway: LPS lipid A biosynthesis (bacterial outer membrane biogenesis) in Noviherbaspirillum galbum.
